A KEGG organism pathway
Organism: Xanthomonas oryzae pv. oryzicola BLS256 (Prokaryotes > Bacteria > other Gammaproteobacteria > Xanthomonas)
Derived from the reference map by orthology, which does not show that the pathway is active here.

## Reaction sequence 1
Step 1: D-Glyceraldehyde 3-phosphate + Pyruvate <=> 1-Deoxy-D-xylulose 5-phosphate. Pyruvate + D-Glyceraldehyde 3-phosphate <=> 1-Deoxy-D-xylulose 5-phosphate + CO2 (R05636, EC 2.2.1.7). Catalysed by 1-deoxy-D-xylulose-5-phosphate synthase: dxs (XOC_1883).
Step 2: 1-Deoxy-D-xylulose 5-phosphate => 2-C-Methyl-D-erythritol 4-phosphate. 2-C-Methyl-D-erythritol 4-phosphate + NADP+ <=> 1-Deoxy-D-xylulose 5-phosphate + NADPH + H+ (R05688, EC 1.1.1.267). Catalysed by 1-deoxy-D-xylulose-5-phosphate reductoisomerase: dxr (XOC_3076).
Step 3: 2-C-Methyl-D-erythritol 4-phosphate => 4-(Cytidine 5'-diphospho)-2-C-methyl-D-erythritol. 2-C-Methyl-D-erythritol 4-phosphate + CTP <=> 4-(Cytidine 5'-diphospho)-2-C-methyl-D-erythritol + Diphosphate (R05633, EC 2.7.7.60). Catalysed by 2-C-methyl-D-erythritol 4-phosphate cytidylyltransferase: ispD (XOC_2792).
Step 4: 4-(Cytidine 5'-diphospho)-2-C-methyl-D-erythritol => 2-Phospho-4-(cytidine 5'-diphospho)-2-C-methyl-D-erythritol. 4-(Cytidine 5'-diphospho)-2-C-methyl-D-erythritol + ATP <=> 2-Phospho-4-(cytidine 5'-diphospho)-2-C-methyl-D-erythritol + ADP (R05634, EC 2.7.1.148). Catalysed by 4-diphosphocytidyl-2-C-methyl-D-erythritol kinase: ispE (XOC_1002).
Step 5: 2-Phospho-4-(cytidine 5'-diphospho)-2-C-methyl-D-erythritol => 2-C-Methyl-D-erythritol 2,4-cyclodiphosphate. 2-Phospho-4-(cytidine 5'-diphospho)-2-C-methyl-D-erythritol <=> 2-C-Methyl-D-erythritol 2,4-cyclodiphosphate + CMP (R05637, EC 4.6.1.12). Catalysed by 2-C-methyl-D-erythritol 2,4-cyclodiphosphate synthase: ispF (XOC_2791).
Step 6: 2-C-Methyl-D-erythritol 2,4-cyclodiphosphate => 1-Hydroxy-2-methyl-2-butenyl 4-diphosphate. 2-C-Methyl-D-erythritol 2,4-cyclodiphosphate + 2 Reduced ferredoxin <=> 1-Hydroxy-2-methyl-2-butenyl 4-diphosphate + H2O + 2 Oxidized ferredoxin (R08689, EC 1.17.7.1). Catalysed by (E)-4-hydroxy-3-methylbut-2-enyl-diphosphate synthase: ispG (XOC_2183). Alternatively: 1-Hydroxy-2-methyl-2-butenyl 4-diphosphate + H2O + Oxidized flavodoxin <=> 2-C-Methyl-D-erythritol 2,4-cyclodiphosphate + Reduced flavodoxin (R10859, EC 1.17.7.3). Catalysed by (E)-4-hydroxy-3-methylbut-2-enyl-diphosphate synthase: ispG.
Step 7: 1-Hydroxy-2-methyl-2-butenyl 4-diphosphate => Isopentenyl diphosphate. 1-Hydroxy-2-methyl-2-butenyl 4-diphosphate + 2 Reduced ferredoxin + 2 H+ <=> Isopentenyl diphosphate + 2 Oxidized ferredoxin + H2O (R05884, EC 1.17.7.4). Catalysed by 4-hydroxy-3-methylbut-2-en-1-yl diphosphate reductase: ispH (XOC_3460).
Step 8: Isopentenyl diphosphate <=> Dimethylallyl diphosphate (R01123, EC 5.3.3.2). Catalysed by isopentenyl-diphosphate Delta-isomerase: fni (XOC_0076).

## Reaction sequence 2 (genes listed for only part of it)
Step 1: Dimethylallyl diphosphate + Isopentenyl diphosphate => Geranyl diphosphate. Dimethylallyl diphosphate + Isopentenyl diphosphate <=> Diphosphate + Geranyl diphosphate (R01658, EC 2.5.1.1). Catalysed by farnesyl diphosphate synthase: XOC_0079, XOC_1689.
Step 2: Geranyl diphosphate + Isopentenyl diphosphate => trans,trans-Farnesyl diphosphate. Geranyl diphosphate + Isopentenyl diphosphate <=> Diphosphate + trans,trans-Farnesyl diphosphate (R02003, EC 2.5.1.10). Catalysed by farnesyl diphosphate synthase: XOC_0079, XOC_1689.
Step 3: trans,trans-Farnesyl diphosphate + Isopentenyl diphosphate => Geranylgeranyl diphosphate. Reaction R02061. No gene is listed for this step.

## Further reactions
Acetyl-CoA <=> Acetoacetyl-CoA. 2 Acetyl-CoA <=> CoA + Acetoacetyl-CoA (R00238, EC 2.3.1.9). Catalysed by acetyl-CoA C-acetyltransferase: XOC_0306, XOC_3155.
1-Hydroxy-2-methyl-2-butenyl 4-diphosphate => Dimethylallyl diphosphate. Dimethylallyl diphosphate + 2 Oxidized ferredoxin + H2O <=> 1-Hydroxy-2-methyl-2-butenyl 4-diphosphate + 2 Reduced ferredoxin + 2 H+ (R08210, EC 1.17.7.4). Catalysed by 4-hydroxy-3-methylbut-2-en-1-yl diphosphate reductase: ispH.
trans,trans-Farnesyl diphosphate => di-trans,poly-cis-Undecaprenyl diphosphate. trans,trans-Farnesyl diphosphate + 8 Isopentenyl diphosphate <=> di-trans,poly-cis-Undecaprenyl diphosphate + 8 Diphosphate (R06447, EC 2.5.1.31). Catalysed by undecaprenyl diphosphate synthase: uppS (XOC_3074).
trans,trans-Farnesyl diphosphate => all-trans-Octaprenyl diphosphate. trans,trans-Farnesyl diphosphate + 5 Isopentenyl diphosphate <=> all-trans-Octaprenyl diphosphate + 5 Diphosphate (R09248, EC 2.5.1.90). Catalysed by octaprenyl-diphosphate synthase: XOC_1512.

The pathway described above: Terpenoid backbone biosynthesis - Xanthomonas oryzae pv. oryzicola BLS256
KEGG pathway xor00900
Class: Metabolism > Metabolism of terpenoids and polyketides

## Modules complete in this genome
C10-C20 isoprenoid biosynthesis, bacteria (M00364)
C5 isoprenoid biosynthesis, non-mevalonate pathway (M00096)
